Organism: Conyzicola lurida. Proteins placed by automatic annotation (unreviewed entries).

Member: coproporphyrin ferrochelatase (EC 4.99.1.9). Genes: cpfC (HD599_003181, A0A841ARC9)
  Fe-coproporphyrin III + 2 H(+) = coproporphyrin III + Fe(2+) [RHEA:49572]

Pathway: protoheme biosynthesis (porphyrin-containing compound metabolism) in Conyzicola lurida.
